Fructose and mannose metabolism in Lelliottia amnigena
Subsystem of Lelliottia_amnigena_S31_bc31_testmultiplegenomes (TheMEMOLab/SalmonMicrobialGenomeAtlas_SMGA), a genome-scale metabolic model of Lelliottia amnigena. It holds 13 reactions and 23 genes.
The model file names no subsystems; reactions are grouped by the subsystem or pathway that their identifiers have in BiGG, VMH, KEGG or MetaCyc, so a group may be only a fragment of its pathway.

- D-Mannose 6-phosphate <-> D-Mannose 1-phosphate in the cytosol. D mannose 6 phosphate 1 6 phosphomutase (EC 5.4.2.8), encoded by Lelliottia_amnigena_S31_bc31__testmultiplegenomes.RAST.CDS.7368 or Lelliottia_amnigena_S31_bc31__testmultiplegenomes.RAST.CDS.7367 or Lelliottia_amnigena_S31_bc31__testmultiplegenomes.RAST.CDS.7369.
- H2O + GDP-D-mannose <-> 2 H+ + GMP + D-Mannose 1-phosphate in the cytosol. GDP mannose mannophosphohydrolase (EC 3.6.1.-, 3.6.1.21), encoded by Lelliottia_amnigena_S31_bc31__testmultiplegenomes.RAST.CDS.6793.
- GDP + D-Mannose 1-phosphate -> Phosphate + GDP-D-mannose in the cytosol. GDP D mannose 1 phosphate guanylyltransferase (EC 2.7.7.22), encoded by Lelliottia_amnigena_S31_bc31__testmultiplegenomes.RAST.CDS.7363 or Lelliottia_amnigena_S31_bc31__testmultiplegenomes.RAST.CDS.7366 or Lelliottia_amnigena_S31_bc31__testmultiplegenomes.RAST.CDS.7364 or Lelliottia_amnigena_S31_bc31__testmultiplegenomes.RAST.CDS.7365.
- GDP-D-mannose -> H2O + GDP-4-dehydro-6-deoxy-D-mannose in the cytosol. GDP mannose 4 6 hydro lyase GDP 4 dehydro 6 deoxy D mannose forming (EC 4.2.1.47), encoded by Lelliottia_amnigena_S31_bc31__testmultiplegenomes.RAST.CDS.7353 or Lelliottia_amnigena_S31_bc31__testmultiplegenomes.RAST.CDS.7352.
- NADP+ + GDP-L-fucose <-> H+ + NADPH + GDP-4-dehydro-6-deoxy-D-mannose in the cytosol. GDP L fucose NADP plus 4 oxidoreductase 3 5 epimerizing (EC 1.1.1.271), encoded by Lelliottia_amnigena_S31_bc31__testmultiplegenomes.RAST.CDS.7356 or Lelliottia_amnigena_S31_bc31__testmultiplegenomes.RAST.CDS.7354 or Lelliottia_amnigena_S31_bc31__testmultiplegenomes.RAST.CDS.7355.
- ATP + D-Fructose 1-phosphate -> H+ + ADP + D-Fructose 1,6-bisphosphate in the cytosol. ATP D fructose 1 phosphate 6 phosphotransferase (EC 2.7.1.56), encoded by Lelliottia_amnigena_S31_bc31__testmultiplegenomes.RAST.CDS.7138.
- L-Rhamnose <-> L-Rhamnulose in the cytosol. L Rhamnose ketol isomerase (EC 5.3.1.14), encoded by Lelliottia_amnigena_S31_bc31__testmultiplegenomes.RAST.CDS.2333 or Lelliottia_amnigena_S31_bc31__testmultiplegenomes.RAST.CDS.2334.
- ATP + L-Rhamnulose -> H+ + ADP + L-Rhamnulose 1-phosphate in the cytosol. ATP L rhamnulose 1 phosphotransferase (EC 2.7.1.5), encoded by Lelliottia_amnigena_S31_bc31__testmultiplegenomes.RAST.CDS.2335 or Lelliottia_amnigena_S31_bc31__testmultiplegenomes.RAST.CDS.2336.
- L-Rhamnulose 1-phosphate <-> Dihydroxyacetone phosphate + L-Lactaldehyde in the cytosol. L Rhamnulose 1 phosphate lactaldehyde lyase (EC 4.1.2.19), encoded by Lelliottia_amnigena_S31_bc31__testmultiplegenomes.RAST.CDS.2332 or Lelliottia_amnigena_S31_bc31__testmultiplegenomes.RAST.CDS.2331.
- D-Fructose 1-phosphate <-> Dihydroxyacetone phosphate + D-Glyceraldehyde in the cytosol. D Fructose 1 phosphate D glyceraldehyde 3 phosphate lyase (EC 4.1.2.13), encoded by Lelliottia_amnigena_S31_bc31__testmultiplegenomes.RAST.CDS.3513.
- beta-L-Rhamnose <-> L-Rhamnulose in the cytosol. L Rhamnose ketol isomerase (EC 5.3.1.14), encoded by Lelliottia_amnigena_S31_bc31__testmultiplegenomes.RAST.CDS.2333 or Lelliottia_amnigena_S31_bc31__testmultiplegenomes.RAST.CDS.2334.
- alpha-L-Rhamnose <-> L-Rhamnulose in the cytosol. L Rhamnose ketol isomerase (EC 5.3.1.14), encoded by Lelliottia_amnigena_S31_bc31__testmultiplegenomes.RAST.CDS.2334 or Lelliottia_amnigena_S31_bc31__testmultiplegenomes.RAST.CDS.2333.
- L Sorbose + nprsphis <-> srbL1p + phis in the cytosol. Protein Npai phosphohistidine sugar Npai phosphotransferase (EC 2.7.1.69), encoded by Lelliottia_amnigena_S31_bc31__testmultiplegenomes.RAST.CDS.7842 or Lelliottia_amnigena_S31_bc31__testmultiplegenomes.RAST.CDS.7843.